(R)-mevalonate biosynthesis in Anopheles christyi

Class: Metabolic intermediate biosynthesis. Proteins placed by automatic annotation (unreviewed entries).

Sub-pathway: (R)-mevalonate from acetyl-CoA
Step 2 of 3: hydroxymethylglutaryl-CoA synthase (EC 2.3.3.10). Genes: ACHR006967 (A0A182K882)
  acetoacetyl-CoA + acetyl-CoA + H2O = (3S)-3-hydroxy-3-methylglutaryl-CoA + CoA + H(+) [RHEA:10188]
